S-adenosylmethioninamine biosynthesis in Dinothrombium tinctorium

Class: Amine and polyamine biosynthesis. Proteins placed by automatic annotation (unreviewed entries).

Sub-pathway: S-adenosylmethioninamine from S-adenosyl-L-methionine
Step 1 of 1: adenosylmethionine decarboxylase (EC 4.1.1.50). Genes: B4U79_07118 (A0A3S3NYR9)
  S-adenosyl-L-methionine + H(+) = S-adenosyl 3-(methylsulfanyl)propylamine + CO2 [RHEA:15981]
